L-cysteine biosynthesis in Melghirimyces profundicolus

Class: Amino-acid biosynthesis. Proteins placed by automatic annotation (unreviewed entries).

Sub-pathway: L-cysteine from L-serine
Step 1 of 2: serine O-acetyltransferase (EC 2.3.1.30). Genes: C8P63_11828 (A0A2T6BQ32)
  L-serine + acetyl-CoA = O-acetyl-L-serine + CoA [RHEA:24560]
Step 2 of 2: cysteine synthase (EC 2.5.1.47). Genes: C8P63_12058 (A0A2T6BGT8), C8P63_11373 (A0A2T6BSS0), C8P63_101307 (A0A2T6C9T1)
  O-acetyl-L-serine + hydrogen sulfide = L-cysteine + acetate [RHEA:14829]
